Regulon: LOC_Os03g21030 targets
Species: Oryza sativa Japonica Group
Database: PlantRegMap
Family: NAC
Method: promoter motif matches that lie in conserved elements or pass the FunTFBS conservation filter

Targets with a functional binding site (FunTFBS) (6):
LOC_Os01g23770, LOC_Os05g48850, LOC_Os07g48550, LOC_Os08g10160, LOC_Os09g14480, LOC_Os10g42710

Targets with a motif in a conserved element (45):
LOC_Os07g45064, LOC_Os08g28170, LOC_Os04g09690, LOC_Os01g27440, LOC_Os06g27750, LOC_Os06g41780, LOC_Os07g04750, LOC_Os11g05930, LOC_Os06g47130, LOC_Os05g05510, LOC_Os07g45420, LOC_Os10g21214, LOC_Os01g58038, LOC_Os06g34610, LOC_Os02g44108, LOC_Os04g45821, LOC_Os01g15830, LOC_Os05g33130, LOC_Os11g22750, LOC_Os08g17040, LOC_Os01g51790, LOC_Os06g33380, LOC_Os06g47120, LOC_Os09g22120, LOC_Os01g34780,
LOC_Os08g17030, LOC_Os04g14920, LOC_Os08g15350, LOC_Os07g05680, LOC_Os09g39720, LOC_Os05g26660, LOC_Os08g06290, LOC_Os01g55690, LOC_Os03g02970, LOC_Os04g01790, LOC_Os12g37970, LOC_Os05g15350, LOC_Os04g16876, LOC_Os07g22940, LOC_Os09g20760, LOC_Os02g24628, LOC_Os10g39660, LOC_Os09g21970, LOC_Os02g10040, LOC_Os06g45240
